L-tryptophan degradation via kynurenine pathway in Streptomyces montanus

Class: Amino-acid degradation. Proteins placed by automatic annotation (unreviewed entries).

Sub-pathway: L-kynurenine from L-tryptophan
Step 1 of 2: tryptophan 2,3-dioxygenase (EC 1.13.11.11). Genes: kynA (FE633_44800, A0A5R9FJV8)
  L-tryptophan + O2 = N-formyl-L-kynurenine [RHEA:24536]
